PpGpp biosynthesis in Leucobacter massiliensis

Class: Purine metabolism. Proteins placed by automatic annotation (unreviewed entries).

Sub-pathway: ppGpp from GTP
Step 1 of 2: GTP diphosphokinase (EC 2.7.6.5). Genes: B4915_04035 (A0A2S9QRL4)
  GTP + ATP = guanosine 3'-diphosphate 5'-triphosphate + AMP [RHEA:22088]
